Alpha-ribazole biosynthesis in Amycolatopsis camponoti

Class: Nucleoside biosynthesis. Proteins placed by automatic annotation (unreviewed entries).

Sub-pathway: alpha-ribazole from 5,6-dimethylbenzimidazole
Step 1 of 2: nicotinate-nucleotide--dimethylbenzimidazole phosphoribosyltransferase (EC 2.4.2.21). Genes: cobT (AA23TX_01596, A0A6I8LLE4), AA23TX_01407 (A0A6I8LLE6)
  5,6-dimethylbenzimidazole + nicotinate beta-D-ribonucleotide = alpha-ribazole 5'-phosphate + nicotinate + H(+) [RHEA:11196]
